A KEGG organism pathway
Organism: Paraburkholderia sabiae (Prokaryotes > Bacteria > Betaproteobacteria > Paraburkholderia)
Genes are placed on KEGG's reference pathway by orthology. The organism may not use every step.

Reactions:
* UDP-glucose => UDP-glucuronate. UDP-glucose + H2O + 2 NAD+ <=> UDP-glucuronate + 2 NADH + 2 H+ (R00286, EC 1.1.1.22). Catalysed by UDPglucose 6-dehydrogenase: QEN71_04115, QEN71_08435, QEN71_21730.
* D-Glucuronate <=> L-Gulonate. L-Gulonate + NADP+ <=> D-Glucuronate + NADPH + H+ (R01481, EC 1.1.1.2). Catalysed by alcohol dehydrogenase (NADP+): QEN71_19855.
* L-Gulonate <=> L-Gulono-1,4-lactone. L-Gulono-1,4-lactone + H2O <=> L-Gulonate (R02933, EC 3.1.1.17). Catalysed by gluconolactonase: QEN71_18015.
* L-Galactose => L-Galactono-1,4-lactone. L-Galactose + NAD+ <=> L-Galactono-1,4-lactone + NADH + H+ (R07675, EC 1.1.1.122). Catalysed by D-threo-aldose 1-dehydrogenase: QEN71_11425, QEN71_17235, QEN71_36100, QEN71_38945.
* D-Glucuronolactone <=> D-Glucarate. D-Glucuronolactone + NAD+ + 2 H2O <=> D-Glucarate + NADH + H+ (R02957, EC 1.2.1.3). Catalysed by aldehyde dehydrogenase (NAD+): QEN71_07095, QEN71_13660, QEN71_20190, QEN71_20435, QEN71_21065, QEN71_23575, QEN71_24920, QEN71_31875, QEN71_31960, QEN71_37075, QEN71_38170, QEN71_42020.
* D-Glucarate <=> 5-Dehydro-4-deoxy-D-glucarate. D-Glucarate <=> 5-Dehydro-4-deoxy-D-glucarate + H2O (R02752, EC 4.2.1.40). Catalysed by glucarate dehydratase: gudD (QEN71_32490).
* 5-Dehydro-4-deoxy-D-glucarate <=> 2,5-Dioxopentanoate. 5-Dehydro-4-deoxy-D-glucarate <=> 2,5-Dioxopentanoate + H2O + CO2 (R02279, EC 4.2.1.41). Catalysed by 5-dehydro-4-deoxyglucarate dehydratase: kdgD (QEN71_32485), kdgD (QEN71_33565).
* 2,5-Dioxopentanoate <=> 2-Oxoglutarate. 2,5-Dioxopentanoate + NADP+ + H2O <=> 2-Oxoglutarate + NADPH + H+ (R00264, EC 1.2.1.26, 1.2.1.3). Catalysed by aldehyde dehydrogenase (NAD+): QEN71_07095, QEN71_13660, QEN71_20190, QEN71_20435, QEN71_21065, QEN71_23575, QEN71_24920, QEN71_31875, QEN71_31960, QEN71_37075, QEN71_38170, QEN71_42020; 2,5-dioxopentanoate dehydrogenase: QEN71_13720, QEN71_18010, QEN71_31030, QEN71_31365, QEN71_32510.
* 5-Dehydro-4-deoxy-D-glucarate <=> 2-Hydroxy-3-oxopropanoate + Pyruvate. 5-Dehydro-4-deoxy-D-glucarate <=> Pyruvate + 2-Hydroxy-3-oxopropanoate (R02754, EC 4.1.2.20). Catalysed by 2-dehydro-3-deoxyglucarate aldolase: QEN71_00215, garL (QEN71_32505).
* 2-Hydroxy-3-oxopropanoate + Pyruvate <=> 2-Dehydro-3-deoxy-D-glucarate (R03277, EC 4.1.2.20). Catalysed by 2-dehydro-3-deoxyglucarate aldolase: QEN71_00215, garL.
* D-Glucarate <=> 2-Dehydro-3-deoxy-D-glucarate. D-Glucarate <=> 2-Dehydro-3-deoxy-D-glucarate + H2O (R08056, EC 4.2.1.40). Catalysed by glucarate dehydratase: gudD.
* 2-Dehydro-3-deoxy-L-arabinonate <=> 2,5-Dioxopentanoate. 2-Dehydro-3-deoxy-L-arabinonate <=> 2,5-Dioxopentanoate + H2O (R02278, EC 4.2.1.43). Catalysed by 2-keto-3-deoxy-L-arabinonate dehydratase: QEN71_12585, QEN71_31040.
* D-Galacturonate => D-Galactaro-1,5-lactone. D-Galacturonate + NAD+ <=> D-Galactaro-1,5-lactone + NADH + H+ (R10841, EC 1.1.1.203). Catalysed by uronate dehydrogenase: QEN71_09980, QEN71_31405, QEN71_37700.
* L-Arabinose <=> L-Arabinono-1,4-lactone. L-Arabinose + NAD+ <=> L-Arabinono-1,4-lactone + NADH + H+ (R01757, EC 1.1.1.376). Catalysed by L-arabinose 1-dehydrogenase: QEN71_16820.
* L-Arabinono-1,4-lactone <=> L-Arabinonate. L-Arabinono-1,4-lactone + H2O <=> L-Arabinonate (R02526, EC 3.1.1.15). Catalysed by L-arabinonolactonase: QEN71_27070.
* L-Arabinonate <=> 2-Dehydro-3-deoxy-L-arabinonate. L-Arabinonate <=> 2-Dehydro-3-deoxy-L-arabinonate + H2O (R02522, EC 4.2.1.25). Catalysed by L-arabonate dehydrase: QEN71_12580, QEN71_16810, QEN71_31025.
* D-Galactarate <=> 5-Dehydro-4-deoxy-D-glucarate. D-Galactarate <=> 5-Dehydro-4-deoxy-D-glucarate + H2O (R05608, EC 4.2.1.42). Catalysed by galactarate dehydratase: garD (QEN71_33570).
* L-Arabinose <=> L-Arabinono-1,4-lactone. L-Arabinose + NADP+ <=> L-Arabinono-1,4-lactone + NADPH + H+ (R10787, EC 1.1.1.376). Catalysed by L-arabinose 1-dehydrogenase: QEN71_16820.

Compounds on the reference map, across all species:
Pyruvate; 2-Oxoglutarate; UDP-glucose; Ascorbate; GDP-mannose; myo-Inositol; UDP-glucuronate; D-Glucuronate; D-Arabinose; D-Xylulose 5-phosphate; L-Arabinose; D-Galacturonate; 2,5-Dioxopentanoate; L-Arabinonate; D-Tagaturonate; UDP-D-galacturonate; 3-Dehydro-L-gulonate; D-Arabinono-1,4-lactone; 5-Dehydro-4-deoxy-D-glucarate; 2-Dehydro-3-deoxy-L-arabinonate; L-Gulonate; D-Glucarate; D-Arabinonate; D-Galactarate; L-Gulono-1,4-lactone; Monodehydroascorbate; L-Ribulose 5-phosphate; L-Arabinono-1,4-lactone; L-Galactono-1,4-lactone; 2-Hydroxy-3-oxopropanoate; Threonate; L-Galactose; GDP-L-galactose; D-Glucuronolactone; beta-D-Glucuronoside; 3-Dehydro-L-threonate; L-xylo-Hexulonolactone; L-Xylulose 5-phosphate; 2-Dehydro-3-deoxy-D-xylonate; 2-Dehydro-3-deoxy-D-glucarate; 1-Phospho-alpha-D-galacturonate; (4R,5S)-4,5,6-Trihydroxy-2,3-dioxohexanoate; D-Glucuronate 1-phosphate; L-Xylonate; L-Lyxonate; Dehydroascorbate; Dehydro-D-arabinono-1,4-lactone; 3-Dehydro-L-gulonate 6-phosphate; L-Gulose; L-Gulose 1-phosphate; GDP-L-gulose; beta-L-Galactose 1-phosphate; L-Galactonate; L-Ascorbate 6-phosphate; D-Galactaro-1,5-lactone; D-Galactaro-1,4-lactone; L-Galactono-1,5-lactone

Name of this pathway: Ascorbate and aldarate metabolism - Paraburkholderia sabiae
KEGG pathway psaa00053
Class: Metabolism > Carbohydrate metabolism

Related pathways:
* Citrate cycle (TCA cycle); Pentose and glucuronate interconversions; Fructose and mannose metabolism; Amino sugar and nucleotide sugar metabolism; Glyoxylate and dicarboxylate metabolism
